MapMan bin: Photosynthesis > photorespiration > aminotransferase activities > serine-glyoxylate transaminase
Species: Carica papaya
Database: MapMan bin assignment (PLAZA 5.0)
Identifier: 1.3.3.2
Parent bin: Photosynthesis > photorespiration > aminotransferase activities

Genes assigned to this bin (1):
- Cpa.g.sc892.2
